Pathway: Alanine, aspartate and glutamate metabolism - Crystallibacter crystallopoietes
KEGG pathway acry00250
Organism: Crystallibacter crystallopoietes (Prokaryotes > Bacteria > Actinomycetota > Crystallibacter)
Genes are placed on KEGG's reference pathway by orthology. The organism may not use every step.
Class: Metabolism > Amino acid metabolism

## GABA (gamma-Aminobutyrate) shunt (module M00027, partly present)
(1) L-Glutamate => 4-Aminobutanoate. Reaction R00261. No gene is listed for this step.
(2) 4-Aminobutanoate <=> Succinate semialdehyde. 4-Aminobutanoate + 2-Oxoglutarate <=> Succinate semialdehyde + L-Glutamate (R01648, EC 2.6.1.19). Catalysed by 4-aminobutyrate aminotransferase: AC20117_04230, AC20117_06685; 4-aminobutyrate aminotransferase / (S)-3-amino-2-methylpropionate transaminase / 5-aminovalerate transaminase: AC20117_02145, AC20117_12315.
(3) Succinate semialdehyde => Succinate. Succinate semialdehyde + NAD+ + H2O <=> Succinate + NADH + H+ (R00713, EC 1.2.1.16). Catalysed by succinate-semialdehyde dehydrogenase / glutarate-semialdehyde dehydrogenase: AC20117_03800, AC20117_04240, AC20117_04420, AC20117_06695, AC20117_12390, AC20117_14090. Alternatively: Succinate semialdehyde + NADP+ + H2O <=> Succinate + NADPH + H+ (R00714, EC 1.2.1.16, 1.2.1.79). Catalysed by succinate-semialdehyde dehydrogenase / glutarate-semialdehyde dehydrogenase: AC20117_03800, AC20117_04240, AC20117_04420, AC20117_06695, AC20117_12390, AC20117_14090.

## Further reactions
  L-Glutamate <=> Ammonia + 2-Oxoglutarate. L-Glutamate + NAD+ + H2O <=> 2-Oxoglutarate + Ammonia + NADH + H+ (R00243, EC 1.4.1.2, 1.4.1.3). Catalysed by glutamate dehydrogenase (NAD(P)+): AC20117_13150; glutamate dehydrogenase: AC20117_00230.
  L-Glutamate <=> Ammonia + 2-Oxoglutarate. L-Glutamate + NADP+ + H2O <=> 2-Oxoglutarate + Ammonia + NADPH + H+ (R00248, EC 1.4.1.13, 1.4.1.3, 1.4.1.4). Catalysed by glutamate dehydrogenase (NAD(P)+): AC20117_13150; glutamate dehydrogenase (NADP+): AC20117_02555; glutamate synthase (NADPH) large chain: AC20117_17925; glutamate synthase (NADPH) small chain: gltD (AC20117_17930).
  L-Glutamine + 2-Oxoglutarate => L-Glutamate. 2 L-Glutamate + NADP+ <=> L-Glutamine + 2-Oxoglutarate + NADPH + H+ (R00114, EC 1.4.1.13). Catalysed by glutamate synthase (NADPH) large chain: AC20117_17925; glutamate synthase (NADPH) small chain: gltD.
  L-Glutamate => L-Glutamine. ATP + L-Glutamate + Ammonia <=> ADP + Orthophosphate + L-Glutamine (R00253, EC 6.3.1.2). Catalysed by glutamine synthetase: AC20117_12360, AC20117_17405, AC20117_17430, AC20117_18040.
  L-Glutamine => Ammonia + L-Glutamate. L-Glutamine + H2O <=> L-Glutamate + Ammonia (R00256, EC 3.5.1.2, 6.3.5.5). Catalysed by carbamoyl-phosphate synthase large subunit: AC20117_19105; carbamoyl-phosphate synthase small subunit: AC20117_19110; phosphoribosylformylglycinamidine synthase subunit PurQ / glutaminase: AC20117_08465.
  L-Glutamine => Carbamoyl phosphate. 2 ATP + L-Glutamine + HCO3- + H2O <=> 2 ADP + Orthophosphate + L-Glutamate + Carbamoyl phosphate (R00575, EC 6.3.5.5). Catalysed by carbamoyl-phosphate synthase large subunit: AC20117_19105; carbamoyl-phosphate synthase small subunit: AC20117_19110.
  L-Glutamine => D-Glucosamine 6-phosphate. L-Glutamine + D-Fructose 6-phosphate <=> L-Glutamate + D-Glucosamine 6-phosphate (R00768, EC 2.6.1.16). Catalysed by glutamine---fructose-6-phosphate transaminase (isomerizing): AC20117_01260.
  L-Glutamine => 5-Phosphoribosylamine. 5-Phosphoribosylamine + Diphosphate + L-Glutamate <=> L-Glutamine + 5-Phospho-alpha-D-ribose 1-diphosphate + H2O (R01072, EC 2.4.2.14). Catalysed by amidophosphoribosyltransferase: AC20117_02770.
  (S)-1-Pyrroline-5-carboxylate <=> L-Glutamate. (S)-1-Pyrroline-5-carboxylate + NAD+ + 2 H2O <=> L-Glutamate + NADH + H+ (R00707, EC 1.2.1.88). Catalysed by RHH-type transcriptional regulator, proline utilization regulon repressor / proline dehydrogenase / delta 1-pyrroline-5-carboxylate dehydrogenase: AC20117_07945.
  (S)-1-Pyrroline-5-carboxylate <=> L-Glutamate. (S)-1-Pyrroline-5-carboxylate + NADP+ + 2 H2O <=> L-Glutamate + NADPH + H+ (R00708, EC 1.2.1.88). Catalysed by RHH-type transcriptional regulator, proline utilization regulon repressor / proline dehydrogenase / delta 1-pyrroline-5-carboxylate dehydrogenase: AC20117_07945.
  L-Alanine <=> Pyruvate. L-Alanine + 2-Oxoglutarate <=> Pyruvate + L-Glutamate (R00258, EC 2.6.1.2). Catalysed by alanine-synthesizing transaminase: AC20117_00855.
  Pyruvate => L-Alanine. L-Alanine + NAD+ + H2O <=> Pyruvate + Ammonia + NADH + H+ (R00396, EC 1.4.1.1). Catalysed by alanine dehydrogenase: AC20117_04275, AC20117_16480.
  L-Alanine => Pyruvate. L-Alanine + Glyoxylate <=> Pyruvate + Glycine (R00369, EC 2.6.1.44). Catalysed by alanine-glyoxylate transaminase / serine-glyoxylate transaminase / serine-pyruvate transaminase: AC20117_14055.
  L-Aspartate <=> Oxaloacetate. L-Aspartate + 2-Oxoglutarate <=> Oxaloacetate + L-Glutamate (R00355, EC 2.6.1.1). Catalysed by aspartate aminotransferase: AC20117_01730; aspartate aminotransferase: AC20117_12205.
  L-Aspartate => Oxaloacetate. L-Aspartate + H2O + Oxygen <=> Oxaloacetate + Ammonia + Hydrogen peroxide (R00357, EC 1.4.3.16). Catalysed by L-aspartate oxidase: AC20117_21365.
  L-Asparagine => L-Aspartate. L-Asparagine + H2O <=> L-Aspartate + Ammonia (R00485, EC 3.5.1.1). Catalysed by L-asparaginase: AC20117_08870, AC20117_11505, AC20117_22990.
  L-Aspartate => Fumarate. L-Aspartate <=> Fumarate + Ammonia (R00490, EC 4.3.1.1). Catalysed by aspartate ammonia-lyase: aspA (AC20117_04580), aspA (AC20117_15255).
  L-Aspartate => N6-(1,2-Dicarboxyethyl)-AMP. GTP + IMP + L-Aspartate <=> GDP + Orthophosphate + N6-(1,2-Dicarboxyethyl)-AMP (R01135, EC 6.3.4.4). Catalysed by adenylosuccinate synthase: AC20117_08325.
  N6-(1,2-Dicarboxyethyl)-AMP => Fumarate. N6-(1,2-Dicarboxyethyl)-AMP <=> Fumarate + AMP (R01083, EC 4.3.2.2). Catalysed by adenylosuccinate lyase: AC20117_05370.
  L-Aspartate => N-Carbamoyl-L-aspartate. Carbamoyl phosphate + L-Aspartate <=> Orthophosphate + N-Carbamoyl-L-aspartate (R01397, EC 2.1.3.2). Catalysed by aspartate carbamoyltransferase catalytic subunit: AC20117_19125.
  L-Aspartate => N-(L-Arginino)succinate. ATP + L-Citrulline + L-Aspartate <=> AMP + Diphosphate + N-(L-Arginino)succinate (R01954, EC 6.3.4.5). Catalysed by argininosuccinate synthase: AC20117_16980, AC20117_17665.
  N-(L-Arginino)succinate => Fumarate. N-(L-Arginino)succinate <=> Fumarate + L-Arginine (R01086, EC 4.3.2.1). Catalysed by argininosuccinate lyase: AC20117_16985.

## Other genes on the map
  AC20117_11630: glutaminase
  AC20117_13020: glutaminase
